EMBL GEMs Rickettsia typhi str Wilmington: Aromatic Compound degradation
Organism: Rickettsia typhi str Wilmington
7 reactions.
The model file names no subsystems; reactions are grouped by the subsystem or pathway that their identifiers have in BiGG, VMH, KEGG or MetaCyc, so a group may be only a fragment of its pathway.

1. Benzylsuccinyl-CoA dehydrogenase
   FADH2 + E-Phenylitaconyl-CoA => FAD + Benzylsuccinyl-CoA  (cytosol)

2. Benzylsuccinate CoA-transferase, EC 2.8.3.15
   Succinyl-CoA + Benzylsuccinate <=> Succinate + Benzylsuccinyl-CoA  (cytosol)

3. Succinyl:benzoate CoA transferase
   4 H+ + Succinyl-CoA + Benzoate <=> Succinate + Benzoyl-CoA  (cytosol)

4. Benzoylsuccinyl-CoA thiolase
   CoA + 4 H+ + O-Succinylbenzoyl-CoA <=> Succinyl-CoA + Benzoyl-CoA  (cytosol)

5. Benzylsuccinate synthase, EC 4.1.99.11
   Fumarate + Toluene <=> Benzylsuccinate  (cytosol)

6. Phenylitaconyl-CoA hydratase, EC 4.2.1.-
   H2O + E-Phenylitaconyl-CoA <=> (Hydroxymethylphenyl)succinyl-CoA  (cytosol)

7. 2-[hydroxy(phenyl)methyl]-succinyl-CoA dehydrogenase
   NAD+ + (Hydroxymethylphenyl)succinyl-CoA <=> H+ + NADH + O-Succinylbenzoyl-CoA  (cytosol)